A KEGG organism pathway
Organism: Streptococcus iners (Prokaryotes > Bacteria > Bacilli > Streptococcus)
Genes are placed on KEGG's reference pathway by orthology. The organism may not use every step.
Only part of this genome's gene assignments is listed here.

Genes:
- dnaK (PW252_09770): molecular chaperone DnaK [K04043]
- groL (PW252_00780): chaperonin GroEL [K04077; EC 5.6.1.7]

Name of this pathway: Integrated stress response (ISR) signaling pathway - Streptococcus iners
KEGG pathway sins04156
Class: Cellular Processes > Cell growth and death
